MapMan bin: Photosynthesis > photophosphorylation > cytochrome b6/f complex > assembly > CCB cytochrome b6 maturation system (system IV) > assembly factor (CCB2)
Species: Daucus carota
Database: MapMan bin assignment (PLAZA 5.0)
Identifier: 1.1.2.9.1.2
Parent bin: Photosynthesis > photophosphorylation > cytochrome b6/f complex > assembly > CCB cytochrome b6 maturation system (system IV)

Genes assigned to this bin (1):
- DCAR_009351
